Riboflavin biosynthesis in Motilibacter rhizosphaerae

Class: Cofactor biosynthesis. Proteins placed by automatic annotation (unreviewed entries).

Sub-pathway: 2-hydroxy-3-oxobutyl phosphate from D-ribulose 5-phosphate
Step 1 of 1: 3,4-dihydroxy-2-butanone-4-phosphate synthase (EC 4.1.99.12); GTP cyclohydrolase II (EC 3.5.4.25). Genes: ribBA (EV189_1138, A0A4Q7NQZ1)
  D-ribulose 5-phosphate = (2S)-2-hydroxy-3-oxobutyl phosphate + formate + H(+) [RHEA:18457]
  GTP + 4 H2O = 2,5-diamino-6-hydroxy-4-(5-phosphoribosylamino)-pyrimidine + formate + 2 phosphate + 3 H(+) [RHEA:23704]

Sub-pathway: 5-amino-6-(D-ribitylamino)uracil from GTP
Step 2 of 4: diaminohydroxyphosphoribosylaminopyrimidine deaminase (EC 3.5.4.26); 5-amino-6-(5-phosphoribosylamino)uracil reductase (EC 1.1.1.193). Genes: EV189_1140 (A0A4Q7NQP7)
  2,5-diamino-6-hydroxy-4-(5-phosphoribosylamino)-pyrimidine + H2O + H(+) = 5-amino-6-(5-phospho-D-ribosylamino)uracil + NH4(+) [RHEA:21868]
  5-amino-6-(5-phospho-D-ribitylamino)uracil + NADP(+) = 5-amino-6-(5-phospho-D-ribosylamino)uracil + NADPH + H(+) [RHEA:17845]

Sub-pathway: riboflavin from 2-hydroxy-3-oxobutyl phosphate and 5-amino-6-(D-ribitylamino)uracil
Step 1 of 2: 6,7-dimethyl-8-ribityllumazine synthase (EC 2.5.1.78). Genes: ribH (EV189_1137, A0A4Q7NR55)
  (2S)-2-hydroxy-3-oxobutyl phosphate + 5-amino-6-(D-ribitylamino)uracil = 6,7-dimethyl-8-(1-D-ribityl)lumazine + phosphate + 2 H2O + H(+) [RHEA:26152]
